External stimuli response > symbiont > symbiosis signalling pathway > infection-specific kinase (RINRK)
Lotus japonicus, MapMan bin assignment (PLAZA 5.0)

Identifier: 26.10.1.11
Parent bin: External stimuli response > symbiont > symbiosis signalling pathway

Genes assigned to this bin (4):
Lj1g0003826, Lj1g0022926, Lj4g0025555, LjContig00272g0022031
